A KEGG organism pathway
Organism: Lucilia cuprina (Australian sheep blowfly) (Eukaryotes > Animals > Insects > Diptera)
Derived from the reference map by orthology, which does not show that the pathway is active here.
Only part of this genome's gene assignments is listed here.

Reaction sequence 1 (genes listed for only part of it)
Step 1: UDP-glucose <=> UDP-glucuronate. UDP-glucose + H2O + 2 NAD+ <=> UDP-glucuronate + 2 NADH + 2 H+ (R00286, EC 1.1.1.22). Catalysed by UDPglucose 6-dehydrogenase: sgl (111685724).
Step 2: UDP-glucuronate <=> beta-D-Glucuronoside. UDP-glucuronate + ROH <=> UDP + beta-D-Glucuronoside (R01383, EC 2.4.1.17). Catalysed by glucuronosyltransferase: 111675818, Ugt301D1 (111677480), 111678366, Ugt316A1 (111679897), 111680176, 111680424, 111680425, Ugt317A1 (111680472), Ugt307A1 (111681147), 111682276, 111683716, Ugt36A1 (111687448).
Step 3: beta-D-Glucuronoside => D-Glucuronate. H2O + beta-D-Glucuronoside <=> D-Glucuronate + Alcohol (R01478, EC 3.2.1.31). Catalysed by beta-glucuronidase: 111679349, 111679351.
Step 4: D-Glucuronate <=> L-Gulonate. L-Gulonate + NADP+ <=> D-Glucuronate + NADPH + H+ (R01481, EC 1.1.1.2). Catalysed by alcohol dehydrogenase (NADP+): 111689702.
Step 5: L-Gulonate <=> 3-Dehydro-L-gulonate. L-Gulonate + NAD+ <=> 3-Dehydro-L-gulonate + NADH + H+ (R02640, EC 1.1.1.45). Catalysed by L-gulonate 3-dehydrogenase: Had1 (111679870), Had2 (111686013).
Step 6: 3-Dehydro-L-gulonate <=> L-Xylulose. Reaction R01905.
Step 7: L-Xylulose <=> Xylitol. Xylitol + NADP+ <=> L-Xylulose + NADPH + H+ (R01904, EC 1.1.1.10). Catalysed by L-xylulose reductase: 124419045.
Step 8: Xylitol <=> D-Xylulose. Xylitol + NAD+ <=> D-Xylulose + NADH + H+ (R01896, EC 1.1.1.14). Catalysed by L-iditol 2-dehydrogenase: Sodh1 (111688285).
Step 9: D-Xylulose <=> D-Xylulose 5-phosphate. ATP + D-Xylulose <=> ADP + D-Xylulose 5-phosphate (R01639, EC 2.7.1.17). Catalysed by xylulokinase: 111679988.

Further reactions
- D-Glucose 1-phosphate => UDP-glucose. UTP + D-Glucose 1-phosphate <=> Diphosphate + UDP-glucose (R00289, EC 2.7.7.9). Catalysed by UTP--glucose-1-phosphate uridylyltransferase: 111689542.
- Xylitol <=> D-Xylose. Xylitol + NADP+ <=> D-Xylose + NADPH + H+ (R01431, EC 1.1.1.21). Catalysed by aldehyde reductase: 111676631, 111676645, 111676646, 111682668, 111685343.
- D-Xylose => D-Xylonolactone. D-Xylose + NADP+ <=> D-Xylonolactone + NADPH + H+ (R01430, EC 1.1.1.179). Catalysed by dihydrodiol dehydrogenase / D-xylose 1-dehydrogenase (NADP): 111676409.
- D-Ribulose 5-phosphate <=> D-Xylulose 5-phosphate (R01529, EC 5.1.3.1). Catalysed by ribulose-phosphate 3-epimerase: Rpe (111675928).
- D-Ribulose <=> D-Ribulose 5-phosphate. ATP + D-Ribulose <=> ADP + D-Ribulose 5-phosphate (R01526, EC 2.7.1.47). Catalysed by D-ribulokinase: 111688773.
- L-Arabitol <=> L-Arabinose. L-Arabitol + NAD+ <=> L-Arabinose + NADH + H+ (R01758, EC 1.1.1.21). Catalysed by aldehyde reductase: 111676631, 111676645, 111676646, 111682668, 111685343.
- L-Arabitol <=> L-Arabinose. L-Arabitol + NADP+ <=> L-Arabinose + NADPH + H+ (R01759, EC 1.1.1.21). Catalysed by aldehyde reductase: 111676631, 111676645, 111676646, 111682668, 111685343.

This pathway is Pentose and glucuronate interconversions - Lucilia cuprina (Australian sheep blowfly).
KEGG pathway lcq00040
Class: Metabolism > Carbohydrate metabolism

Modules complete in this genome
- Glucuronate pathway (uronate pathway) (M00014)
